Transport, Outer Membrane Porin in Xenorhabdus koppenhoeferi DSM 18168 (part 1 of 2)
Subsystem of EMBL GEMs Xenorhabdus koppenhoeferi DSM 18168, a genome-scale metabolic model of Xenorhabdus koppenhoeferi DSM 18168. It holds 233 reactions and 5 genes.
The model file names no subsystems; reactions are grouped by the subsystem or pathway that their identifiers have in BiGG, VMH, KEGG or MetaCyc, so a group may be only a fragment of its pathway.

1. (R)-Propane-1,2-diol transport via diffusion (extracellular to periplasm) (12PPDRtex)
   (R)-Propane-1,2-diol [extracellular space] <-> (R)-Propane-1,2-diol [periplasm]
   Genes: WP_092547522.1 or WP_092551436.1

2. (S)-Propane-1,2-diol transport via diffusion (extracellular to periplasm) (12PPDStex)
   (S)-Propane-1,2-diol [extracellular space] <-> (S)-Propane-1,2-diol [periplasm]
   Genes: WP_092547522.1 or WP_092551436.1

3. 23cAMP transport via diffusion (extracellular to periplasm) (23CAMPtex)
   2',3'-Cyclic AMP [extracellular space] <-> 2',3'-Cyclic AMP [periplasm]
   Genes: WP_092547522.1 or WP_092551436.1

4. 23cCMP transport via diffusion (extracellular to periplasm) (23CCMPtex)
   2',3'-Cyclic CMP [extracellular space] <-> 2',3'-Cyclic CMP [periplasm]
   Genes: WP_092547522.1 or WP_092551436.1

5. 23cGMP transport via diffusion (extracellular to periplasm) (23CGMPtex)
   2',3'-Cyclic GMP [extracellular space] <-> 2',3'-Cyclic GMP [periplasm]
   Genes: WP_092547522.1 or WP_092551436.1

6. 23cUMP transport via diffusion (extracellular to periplasm) (23CUMPtex)
   2',3'-Cyclic UMP [extracellular space] <-> 2',3'-Cyclic UMP [periplasm]
   Genes: WP_092547522.1 or WP_092551436.1

7. Meso-2,6-Diaminoheptanedioate transport via diffusion (extracellular to periplasm) (26DAHtex)
   Meso-2,6-Diaminoheptanedioate [extracellular space] <-> Meso-2,6-Diaminoheptanedioate [periplasm]
   Genes: WP_092547522.1 or WP_092551436.1

8. Dihydroxyphenylacetaldehyde transport via diffusion (extracellular to periplasm) (34dhpactex)
   3,4-Dihydroxyphenylacetaldehyde [extracellular space] <-> 3,4-Dihydroxyphenylacetaldehyde [periplasm]
   Genes: WP_092547522.1 or WP_092551436.1

9. 3AMP transport via diffusion (extracellular to periplasm) (3AMPtex)
   3'-AMP [extracellular space] <-> 3'-AMP [periplasm]
   Genes: WP_092547522.1 or WP_092551436.1

10. 3CMP transport via diffusion (extracellular to periplasm) (3CMPtex)
   3'-cmp [extracellular space] <-> 3'-cmp [periplasm]
   Genes: WP_092547522.1 or WP_092551436.1

11. 3GMP transport via diffusion (extracellular to periplasm) (3GMPtex)
   3'-GMP [extracellular space] <-> 3'-GMP [periplasm]
   Genes: WP_092547522.1 or WP_092551436.1

12. 3 hydroxyphenylacetic acid transport via diffusion extracellular to periplasm (3hoxpactex)
   3 Hydroxyphenylacetic acid [extracellular space] <-> 3 Hydroxyphenylacetic acid [periplasm]
   Genes: WP_092547522.1 or WP_092551436.1

13. LalaDgluMdap (tripeptide) transport via diffusion (extracellular to periplasm) (3PEPTtex)
   L-alanine-D-glutamate-meso-2,6-diaminoheptanedioate [extracellular space] <-> L-alanine-D-glutamate-meso-2,6-diaminoheptanedioate [periplasm]
   Genes: WP_092547522.1 or WP_092551436.1

14. 3UMP transport via diffusion (extracellular to periplasm) (3UMPtex)
   3'-UMP [extracellular space] <-> 3'-UMP [periplasm]
   Genes: WP_092547522.1 or WP_092551436.1

15. 4-hydroxyphenylacetaldehyde transport via diffusion (extracellular to periplasm) (4HOXPACDtex)
   4-Hydroxyphenylacetaldehyde [extracellular space] <-> 4-Hydroxyphenylacetaldehyde [periplasm]
   Genes: WP_092547522.1 or WP_092551436.1

16. LalaDgluMdapDala (pentapeptide) transport via diffusion (extracellular to periplasm) (4PEPTtex)
   L-alanine-D-glutamate-meso-2,6-diaminoheptanedioate-D-alanine [extracellular space] <-> L-alanine-D-glutamate-meso-2,6-diaminoheptanedioate-D-alanine [periplasm]
   Genes: WP_092547522.1 or WP_092551436.1

17. 5-Dehydro-D-gluconate transport via diffusion (extracellular to periplasm) (5DGLCNtex)
   5-Dehydro-D-gluconate [extracellular space] <-> 5-Dehydro-D-gluconate [periplasm]
   Genes: WP_092547522.1 or WP_092551436.1

18. 5-Methylthio-D-ribose transport via proton diffusion (extracellular to periplasm) (5MTRtex)
   5-Methylthio-D-ribose [extracellular space] <-> 5-Methylthio-D-ribose [periplasm]
   Genes: WP_092547522.1 or WP_092551436.1

19. 4-aminobutyrate transport via diffusion (extracellular to periplasm) (ABUTtex)
   4-Aminobutanoate [extracellular space] <-> 4-Aminobutanoate [periplasm]
   Genes: WP_092547522.1 or WP_092551436.1

20. Acetoacetate transport via diffusion (extracellular to periplasm) (ACACtex)
   Acetoacetate [extracellular space] <-> Acetoacetate [periplasm]
   Genes: WP_092547522.1 or WP_092551436.1

21. Acetaldehyde transport via diffusion (extracellular to periplasm) (ACALDtex)
   Acetaldehyde [extracellular space] <-> Acetaldehyde [periplasm]
   Genes: WP_092547522.1 or WP_092551436.1

22. N-acetyl-D-galactosamine 1-phosphate transport via diffusion (extracellular to periplasm) (ACGAL1Ptex)
   N-Acetyl-D-galactosamine 1-phosphate [extracellular space] <-> N-Acetyl-D-galactosamine 1-phosphate [periplasm]
   Genes: WP_092547522.1 or WP_092551436.1

23. N-acetyl-D-glucosamine 1-phosphate transport via diffusion (extracellular to periplasm) (ACGAM1Ptex)
   N-Acetyl-D-glucosamine 1-phosphate [extracellular space] <-> N-Acetyl-D-glucosamine 1-phosphate [periplasm]
   Genes: WP_092547522.1 or WP_092551436.1

24. N-Acetyl-D-glucosamine transport via diffusion (extracellular to periplasm) (ACGAtex)
   N-Acetyl-D-glucosamine [extracellular space] <-> N-Acetyl-D-glucosamine [periplasm]
   Genes: WP_092547522.1 or WP_092551436.1

25. N-acetyl-D-mannosamine transport via diffusion (extracellular to periplasm) (ACMANAtex)
   N-Acetyl-D-mannosamine [extracellular space] <-> N-Acetyl-D-mannosamine [periplasm]
   Genes: WP_092547522.1 or WP_092551436.1

26. N-acetylmuramate transport via diffusion (extracellular to periplasm) (ACMUMtex)
   N-Acetylmuramate [extracellular space] -> N-Acetylmuramate [periplasm]
   Genes: WP_092547522.1 or WP_092551436.1

27. Acetate transport via diffusion (extracellular to periplasm) (ACtex)
   Acetate [extracellular space] <-> Acetate [periplasm]
   Genes: WP_092547522.1 or WP_092551436.1

28. Adenine transport via diffusion (extracellular to periplasm) (ADEtex)
   Adenine [extracellular space] <-> Adenine [periplasm]
   Genes: WP_092547522.1 or WP_092551436.1

29. Agmatine transport via diffusion (extracellular to periplasm) (AGMtex)
   Agmatine [extracellular space] <-> Agmatine [periplasm]
   Genes: WP_092547522.1 or WP_092551436.1

30. Alpha-ketoglutarate transport via diffusion (extracellular to periplasm) (AKGtex)
   2-Oxoglutarate [extracellular space] <-> 2-Oxoglutarate [periplasm]
   Genes: WP_092547522.1 or WP_092551436.1

31. D-alanyl-D-alanine (DalaDala) transport via diffusion (extracellular to periplasm) (ALAALAtex)
   D-Alanyl-D-alanine [extracellular space] <-> D-Alanyl-D-alanine [periplasm]
   Genes: WP_092547522.1 or WP_092551436.1

32. L-alanine transport via diffusion (extracellular to periplasm) (ALAtex)
   L-Alanine [extracellular space] <-> L-Alanine [periplasm]
   Genes: WP_092547522.1 or WP_092551436.1

33. Allantoin transport via diffusion (extracellular to periplasm) (ALLTNtex)
   Allantoin [extracellular space] <-> Allantoin [periplasm]
   Genes: WP_092547522.1 or WP_092551436.1

34. AMP transport via diffusion (extracellular to periplasm) (AMPtex)
   AMP [extracellular space] <-> AMP [periplasm]
   Genes: WP_092547522.1 or WP_092551436.1

35. GlcNAc-anhMurNAc transport via diffusion (extracellular to periplasm) (ANHGMtex)
   N-Acetyl-D-glucosamine(anhydrous)N-Acetylmuramic acid [extracellular space] <-> N-Acetyl-D-glucosamine(anhydrous)N-Acetylmuramic acid [periplasm]
   Genes: WP_092547522.1 or WP_092551436.1

36. L-arabinose transport via diffusion (extracellular to periplasm) (ARBtex)
   L-Arabinose [extracellular space] <-> L-Arabinose [periplasm]
   Genes: WP_092547522.1 or WP_092551436.1

37. L-arginine transport via diffusion (extracellular to periplasm) (ARGtex)
   L-Arginine [extracellular space] <-> L-Arginine [periplasm]
   Genes: WP_092547522.1 or WP_092551436.1

38. L-asparagine transport via diffusion (extracellular to periplasm) (ASNtex)
   L-Asparagine [extracellular space] <-> L-Asparagine [periplasm]
   Genes: WP_092547522.1 or WP_092551436.1

39. Arsenite transport via diffusion (extracellular to periplasm) (ASO3tex)
   Arsenite [extracellular space] <-> Arsenite [periplasm]
   Genes: WP_092547522.1 or WP_092551436.1

40. L-aspartate transport via diffusion (extracellular to periplasm) (ASPtex)
   L-Aspartate [extracellular space] <-> L-Aspartate [periplasm]
   Genes: WP_092547522.1 or WP_092551436.1

41. Beta-alanine transport via diffusion (extracellular to periplasm) (BALAtex)
   Beta-Alanine [extracellular space] <-> Beta-Alanine [periplasm]
   Genes: WP_092547522.1 or WP_092551436.1

42. Butyrate transport via diffusion (extracellular to periplasm) (BUTtex)
   Butyrate (n-C4:0) [extracellular space] <-> Butyrate (n-C4:0) [periplasm]
   Genes: WP_092547522.1 or WP_092551436.1

43. Calcium (Ca+2) transport via diffusion (extracellular to periplasm) (CA2tex), EC 3.6.3.8
   Calcium [extracellular space] <-> Calcium [periplasm]
   Genes: WP_092547522.1 or WP_092551436.1

44. Cadmium (Cd+2) transport via diffusion (extracellular to periplasm) (CD2tex)
   Cadmium [extracellular space] <-> Cadmium [periplasm]
   Genes: WP_092547522.1 or WP_092551436.1

45. L-Cysteinylglycine transport via diffusion (extracellular to periplasm) (CGLYtex)
   Cys-Gly [extracellular space] <-> Cys-Gly [periplasm]
   Genes: WP_092547522.1 or WP_092551436.1

46. Choline transport via diffusion (extracellular to periplasm) (CHLtex)
   Choline [extracellular space] <-> Choline [periplasm]
   Genes: WP_092547522.1 or WP_092551436.1

47. Chitobiose transport via diffusion (extracellular to periplasm) (CHTBStex)
   N,N'-diacetylchitobiose [extracellular space] <-> N,N'-diacetylchitobiose [periplasm]
   Genes: WP_092547522.1 or WP_092551436.1

48. Citrate transport via diffusion (extracellular to periplasm) (CITtex)
   Citrate [extracellular space] <-> Citrate [periplasm]
   Genes: WP_092547522.1 or WP_092551436.1

49. Chloride (Cl-1) transport via diffusion (extracellular to periplasm) (CLtex)
   Chloride [extracellular space] <-> Chloride [periplasm]
   Genes: WP_092547522.1 or WP_092551436.1

50. CMP transport via diffusion (extracellular to periplasm) (CMPtex)
   CMP [extracellular space] <-> CMP [periplasm]
   Genes: WP_092547522.1 or WP_092551436.1

51. Chloramphenicol transport via diffusion (extracellular to periplasm) (CMtex)
   Chloramphenicol [extracellular space] <-> Chloramphenicol [periplasm]
   Genes: WP_092547522.1 or WP_092551436.1

52. CO2 transport via diffusion (extracellular to periplasm) (CO2tex)
   CO2 [extracellular space] <-> CO2 [periplasm]
   Genes: WP_092547522.1 or WP_092551436.1

53. Cobalt (Co+2) transport via diffusion (extracellular to periplasm) (COBALT2tex)
   Co2+ [extracellular space] <-> Co2+ [periplasm]
   Genes: WP_092547522.1 or WP_092551436.1

54. L-carnitine transport via diffusion (extracellular to periplasm) (CRNtex)
   L-Carnitine [extracellular space] <-> L-Carnitine [periplasm]
   Genes: WP_092547522.1 or WP_092551436.1

55. Copper (Cu+2) transport via diffusion (extracellular to periplasm) (CU2tex)
   Cu2+ [extracellular space] <-> Cu2+ [periplasm]
   Genes: WP_092547522.1 or WP_092551436.1

56. Copper (Cu+1) transport via diffusion (extracellular to periplasm) (CUtex)
   Cu+ [extracellular space] <-> Cu+ [periplasm]
   Genes: WP_092547522.1 or WP_092551436.1

57. Cyanide transport via diffusion (extracellular to periplasm) (CYANtex)
   Hydrogen cyanide [extracellular space] <-> Hydrogen cyanide [periplasm]
   Genes: WP_092547522.1 or WP_092551436.1

58. D-cysteine transport via diffusion (extracellular to periplasm) (CYSDtex)
   D-Cysteine [extracellular space] <-> D-Cysteine [periplasm]
   Genes: WP_092547522.1 or WP_092551436.1

59. L-cysteine transport via diffusion (extracellular to periplasm) (CYStex)
   L-Cysteine [extracellular space] <-> L-Cysteine [periplasm]
   Genes: WP_092547522.1 or WP_092551436.1

60. Cytidine transport via diffusion (extracellular to periplasm) (CYTDtex)
   Cytidine [extracellular space] <-> Cytidine [periplasm]
   Genes: WP_092547522.1 or WP_092551436.1

61. D-Alanine transport via diffusion (extracellular to periplasm) (DALAtex)
   D-Alanine [extracellular space] <-> D-Alanine [periplasm]
   Genes: WP_092547522.1 or WP_092551436.1

62. DAMP transport via diffusion (extracellular to periplasm) (DAMPtex)
   DAMP [extracellular space] <-> DAMP [periplasm]
   Genes: WP_092547522.1 or WP_092551436.1

63. D-arabinose transport via diffusion (extracellular to periplasm) (DARBtex)
   D Arabinose [extracellular space] <-> D Arabinose [periplasm]
   Genes: WP_092547522.1 or WP_092551436.1

64. Decanoate transport via diffusion (extracellular to periplasm) (DCAtex)
   Decanoate (n-C10:0) [extracellular space] <-> Decanoate (n-C10:0) [periplasm]
   Genes: WP_092547522.1 or WP_092551436.1

65. DCMP transport via diffusion (extracellular to periplasm) (DCMPtex)
   DCMP [extracellular space] <-> DCMP [periplasm]
   Genes: WP_092547522.1 or WP_092551436.1

66. 2-dehydro-3-deoxy-D-gluconate transport via diffusion (extracellular to periplasm) (DDGLCNtex)
   2-Dehydro-3-deoxy-D-gluconate [extracellular space] <-> 2-Dehydro-3-deoxy-D-gluconate [periplasm]
   Genes: WP_092547522.1 or WP_092551436.1

67. DGMP transport via diffusion (extracellular to periplasm) (DGMPtex)
   DGMP [extracellular space] <-> DGMP [periplasm]
   Genes: WP_092547522.1 or WP_092551436.1

68. Deoxyguanosine transport via diffusion (extracellular to periplasm) (DGSNtex)
   Deoxyguanosine [extracellular space] <-> Deoxyguanosine [periplasm]
   Genes: WP_092547522.1 or WP_092551436.1

69. Dihydroxyacetone transport via diffusion (extracellular to periplasm) (DHAtex)
   Dihydroxyacetone [extracellular space] <-> Dihydroxyacetone [periplasm]
   Genes: WP_092547522.1 or WP_092551436.1

70. DIMP transport via diffusion (extracellular to periplasm) (DIMPtex)
   DIMP [extracellular space] <-> DIMP [periplasm]
   Genes: WP_092547522.1 or WP_092551436.1

71. Deoxyinosine transport via diffusion (extracellular to periplasm) (DINStex)
   Deoxyinosine [extracellular space] <-> Deoxyinosine [periplasm]
   Genes: WP_092547522.1 or WP_092551436.1

72. D-lactate transport via diffusion (extracellular to periplasm) (D_LACtex)
   D-Lactate [extracellular space] <-> D-Lactate [periplasm]
   Genes: WP_092547522.1 or WP_092551436.1

73. Dimethyl sulfoxide transport via diffusion (extracellular to periplasm) (DMSOtex)
   Dimethyl sulfoxide [extracellular space] <-> Dimethyl sulfoxide [periplasm]
   Genes: WP_092547522.1 or WP_092551436.1

74. Dimethyl sulfide transport via diffusion (extracellular to periplasm) (DMStex)
   Dimethyl sulfide [extracellular space] <-> Dimethyl sulfide [periplasm]
   Genes: WP_092547522.1 or WP_092551436.1

75. Dopamine transport via diffusion (extracellular to periplasm) (DOPAtex)
   Dopamine [extracellular space] <-> Dopamine [periplasm]
   Genes: WP_092547522.1 or WP_092551436.1

76. Doxorubicin transport via diffusion (extracellular to periplasm) (DOXRBCNtex)
   Doxorubicin [extracellular space] <-> Doxorubicin [periplasm]
   Genes: WP_092547522.1 or WP_092551436.1

77. Deoxyribose transport via diffusion extracellular to periplasm (DRIBtex)
   Deoxyribose [extracellular space] <-> Deoxyribose [periplasm]
   Genes: WP_092547522.1 or WP_092551436.1

78. D-serine transport via diffusion (extracellular to periplasm) (DSERtex)
   D-Serine [extracellular space] <-> D-Serine [periplasm]
   Genes: WP_092547522.1 or WP_092551436.1

79. DTMP transport via diffusion (extracellular to periplasm) (DTMPtex)
   DTMP [extracellular space] <-> DTMP [periplasm]
   Genes: WP_092547522.1 or WP_092551436.1

80. DUMP transport via diffusion (extracellular to periplasm) (DUMPtex)
   DUMP [extracellular space] <-> DUMP [periplasm]
   Genes: WP_092547522.1 or WP_092551436.1

81. Ethanolamine transport via diffusion (extracellular) (ETHAtex)
   Ethanolamine [extracellular space] <-> Ethanolamine [periplasm]
   Genes: WP_092547522.1 or WP_092551436.1

82. Ethanol transport via diffusion (extracellular to periplasm) (ETOHtex)
   Ethanol [extracellular space] <-> Ethanol [periplasm]
   Genes: WP_092547522.1 or WP_092551436.1

83. Fructose 6-phosphate transport via diffusion (extracellular to periplasm) (F6Ptex)
   D-Fructose 6-phosphate [extracellular space] <-> D-Fructose 6-phosphate [periplasm]
   Genes: WP_092547522.1 or WP_092551436.1

84. Formaldehyde transport via diffusion (extracellular to periplasm) (FALDtex)
   Formaldehyde [extracellular space] <-> Formaldehyde [periplasm]
   Genes: WP_092547522.1 or WP_092551436.1

85. Iron (II) transport via diffusion (extracellular to periplasm) (FE2tex)
   Fe2+ [extracellular space] <-> Fe2+ [periplasm]
   Genes: WP_092547522.1 or WP_092551436.1

86. Iron (III) transport via diffusion (extracellular to periplasm) (FE3tex)
   Fe3+ [extracellular space] <-> Fe3+ [periplasm]
   Genes: WP_092547522.1 or WP_092551436.1

87. Formamide transport via diffusion extracellular to periplasm (FOAMtex)
   Formamide [extracellular space] <-> Formamide [periplasm]
   Genes: WP_092547522.1 or WP_092551436.1

88. Formate transport via diffusion (extracellular to periplasm) (FORtex)
   Formate [extracellular space] <-> Formate [periplasm]
   Genes: WP_092547522.1 or WP_092551436.1

89. D-fructose transport via diffusion (extracellular to periplasm) (FRUtex)
   D-Fructose [extracellular space] <-> D-Fructose [periplasm]
   Genes: WP_092547522.1 or WP_092551436.1

90. D-fructuronate transport via diffusion (extracellular) (FRUURtex)
   D-Fructuronate [extracellular space] <-> D-Fructuronate [periplasm]
   Genes: WP_092547522.1 or WP_092551436.1

91. L-fucose transport via diffusion (extracellular to periplasm) (FUCtex)
   L-Fucose [extracellular space] <-> L-Fucose [periplasm]
   Genes: WP_092547522.1 or WP_092551436.1

92. Fumarate transport via diffusion (extracellular to periplasm) (FUMtex)
   Fumarate [extracellular space] <-> Fumarate [periplasm]
   Genes: WP_092547522.1 or WP_092551436.1

93. Fusidic acid transport via diffusion (extracellular to periplasm) (FUSAtex)
   Fusidic acid [extracellular space] <-> Fusidic acid [periplasm]
   Genes: WP_092547522.1 or WP_092551436.1

94. D-glucose 1-phosphate transport via diffusion (G1Ptex)
   D-Glucose 1-phosphate [extracellular space] <-> D-Glucose 1-phosphate [periplasm]
   Genes: WP_092547522.1 or WP_092551436.1

95. Glycero-3-phosphocholine transport via diffusion (extracellular to periplasm) (G3PCtex)
   Sn-Glycero-3-phosphocholine [extracellular space] <-> Sn-Glycero-3-phosphocholine [periplasm]
   Genes: WP_092547522.1 or WP_092551436.1

96. Glycero-3-phosphoethanolamine transport via diffusion (extracellular to periplasm) (G3PEtex)
   Sn-Glycero-3-phosphoethanolamine [extracellular space] <-> Sn-Glycero-3-phosphoethanolamine [periplasm]
   Genes: WP_092547522.1 or WP_092551436.1

97. Glycerophoglycerol transport via diffusion (extracellular to periplasm) (G3PGtex)
   Glycerophosphoglycerol [extracellular space] <-> Glycerophosphoglycerol [periplasm]
   Genes: WP_092547522.1 or WP_092551436.1

98. Glycero-3-phospho-1-inositol transport via diffusion (extracellular to periplasm) (G3PItex)
   Sn-Glycero-3-phospho-1-inositol [extracellular space] <-> Sn-Glycero-3-phospho-1-inositol [periplasm]
   Genes: WP_092547522.1 or WP_092551436.1

99. Glycerophosphserine transport via diffusion (extracellular to periplasm) (G3PStex)
   Glycerophosphoserine [extracellular space] <-> Glycerophosphoserine [periplasm]
   Genes: WP_092547522.1 or WP_092551436.1

100. Glucose 6-phosphate transport via diffusion (extracellular to periplasm) (G6Ptex)
   D-Glucose 6-phosphate [extracellular space] <-> D-Glucose 6-phosphate [periplasm]
   Genes: WP_092547522.1 or WP_092551436.1

101. D-galactose 1-phosphate transport via diffusion (extracellular to periplasm) (GAL1Ptex)
   Alpha-D-Galactose 1-phosphate [extracellular space] <-> Alpha-D-Galactose 1-phosphate [periplasm]
   Genes: WP_092547522.1 or WP_092551436.1

102. Beta D-galactose transport via diffusion (extracellular to periplasm) (GALBDtex)
   Beta D-Galactose [extracellular space] <-> Beta D-Galactose [periplasm]
   Genes: WP_092547522.1 or WP_092551436.1

103. L-galactonate transport via diffusion (extracellular to periplasm) (GALCTNLtex)
   L-Galactonate [extracellular space] <-> L-Galactonate [periplasm]
   Genes: WP_092547522.1 or WP_092551436.1

104. D-galactarte transport via diffusion (extracellular to periplasm) (GALCTtex)
   D-Galactarate [extracellular space] <-> D-Galactarate [periplasm]
   Genes: WP_092547522.1 or WP_092551436.1

105. D-galactose transport via diffusion (extracellular to periplasm) (GALtex)
   D-Galactose [extracellular space] <-> D-Galactose [periplasm]
   Genes: WP_092547522.1 or WP_092551436.1

106. Galactitol transport via diffusion (extracellular to periplasm) (GALTtex)
   Galactitol [extracellular space] <-> Galactitol [periplasm]
   Genes: WP_092547522.1 or WP_092551436.1

107. D-galacturonate transport via diffusion (extracellular to periplasm) (GALURtex)
   D-Galacturonate [extracellular space] <-> D-Galacturonate [periplasm]
   Genes: WP_092547522.1 or WP_092551436.1

108. D-glucosamine 6-phosphate transport via diffusion (extracellular to periplasm) (GAMAN6Ptex)
   D-Glucosamine 6-phosphate [extracellular space] <-> D-Glucosamine 6-phosphate [periplasm]
   Genes: WP_092547522.1 or WP_092551436.1

109. D-glucosamine transport via diffusion (extracellular to periplasm) (GAMtex)
   D-Glucosamine [extracellular space] <-> D-Glucosamine [periplasm]
   Genes: WP_092547522.1 or WP_092551436.1

110. GDP transport via diffusion (extracellular to periplasm) (GDPtex)
   GDP [extracellular space] <-> GDP [periplasm]
   Genes: WP_092547522.1 or WP_092551436.1

111. D-gluconate transport via diffusion (extracellular to periplasm) (GLCNtex)
   D-Gluconate [extracellular space] <-> D-Gluconate [periplasm]
   Genes: WP_092547522.1 or WP_092551436.1

112. D-glucarate transport via diffusion (extracellular to periplasm) (GLCRtex)
   D-Glucarate [extracellular space] <-> D-Glucarate [periplasm]
   Genes: WP_092547522.1 or WP_092551436.1

113. Glucose transport via diffusion (extracellular to periplasm) (GLCtex)
   D-Glucose [extracellular space] <-> D-Glucose [periplasm]
   Genes: WP_092547522.1 or WP_092551436.1 or WP_092552057.1

114. D-glucuronate 1-phosphate transport via diffusion (extracellular to periplasm) (GLCUR1Ptex)
   D-Glucuronate 1-phosphate [extracellular space] <-> D-Glucuronate 1-phosphate [periplasm]
   Genes: WP_092547522.1 or WP_092551436.1